# Biotin metabolism - Gynuella sunshinyii
KEGG pathway gsn00780
Organism: Gynuella sunshinyii (Prokaryotes > Bacteria > other Gammaproteobacteria > Gynuella)
Genes are placed on KEGG's reference pathway by orthology. The organism may not use every step.
Class: Metabolism > Metabolism of cofactors and vitamins

Biotin (vitamin H or vitamin B7) is the essential cofactor of biotin-dependent carboxylases, such as pyruvate carboxylase and acetyl-CoA carboxylase. Mammals cannot synthesize biotin, while in bacteria, fungi, and plants it is synthesized from pimelate thioester through different pathways. In E. coli and many organisms, pimelate thioester is derived from malonyl-ACP. The pathway starts with the methylation to malonyl-ACP methyl ester, followed by the fatty acid chain elongation cycle to form pimeloyl-ACP methyl ester, which is then demethylated to form pimeloyl-ACP. Pimeloyl-ACP is converted to biotin through the final four steps in the biotin bicyclic ring assembly, which are conserved among biotin-producing organisms. In B. subtilis, biotin is derived from pimeloyl-ACP formed by oxidative cleavage of long-chain acyl-ACPs. Some bacteria synthesize biotin from pimeloyl-CoA derived from pimelate. Biotin is covalently attached to biotin-dependent carboxylase by biotin protein ligase, also known as holocarboxylase synthase in mammals, to form an active holocarboxylase. After degradation of the biotinylated carboxylase into biocytin, it is further degraded by biotinidase to release free biotin, which is recycled in holocarboxylase synthesis. Biotin is catabolized by beta-oxidation of the valeric acid side chain or oxidation of sulfur in the heterocyclic ring.

## Biotin biosynthesis, pimeloyl-ACP/CoA => biotin (module M00123, complete in this genome)
Step 1: Pimeloyl-[acyl-carrier protein] => 8-Amino-7-oxononanoate. Pimeloyl-[acyl-carrier protein] + L-Alanine <=> 8-Amino-7-oxononanoate + Acyl-carrier protein + CO2 (R10124, EC 2.3.1.47). Catalysed by 8-amino-7-oxononanoate synthase: YC6258_05278.
Step 2: New starting compound: Pimeloyl-CoA => 8-Amino-7-oxononanoate. Pimeloyl-CoA + L-Alanine <=> 8-Amino-7-oxononanoate + CoA + CO2 (R03210, EC 2.3.1.47). Catalysed by 8-amino-7-oxononanoate synthase: YC6258_05278.
Step 3: 8-Amino-7-oxononanoate => 7,8-Diaminononanoate. S-Adenosyl-L-methionine + 8-Amino-7-oxononanoate <=> S-Adenosyl-4-methylthio-2-oxobutanoate + 7,8-Diaminononanoate (R03231, EC 2.6.1.62). Catalysed by adenosylmethionine---8-amino-7-oxononanoate aminotransferase: YC6258_05280.
Step 4: 7,8-Diaminononanoate => Dethiobiotin. ATP + 7,8-Diaminononanoate + CO2 <=> ADP + Orthophosphate + Dethiobiotin (R03182, EC 6.3.3.3). Catalysed by dethiobiotin synthetase: YC6258_05279.
Step 5: Dethiobiotin => Biotin. Dethiobiotin + Sulfur donor + 2 S-Adenosyl-L-methionine + 2 e- + 2 H+ <=> Biotin + 2 L-Methionine + 2 5'-Deoxyadenosine (R01078, EC 2.8.1.6). Catalysed by biotin synthase: YC6258_00784.

## Pimeloyl-ACP biosynthesis, BioC-BioH pathway, malonyl-ACP => pimeloyl-ACP (module M00572, partly present)
Step 1: Malonyl-[acyl-carrier protein] => Malonyl-[acp] methyl ester. Reaction R09543. No gene is listed for this step.
Step 2: Malonyl-[acp] methyl ester => 3-Ketoglutaryl-[acp] methyl ester. Malonyl-[acp] methyl ester + Malonyl-[acyl-carrier protein] <=> 3-Ketoglutaryl-[acp] methyl ester + CO2 + Acyl-carrier protein (R10115, EC 2.3.1.179, 2.3.1.41). Catalysed by 3-oxoacyl-[acyl-carrier-protein] synthase I: YC6258_00335, YC6258_02618; 3-oxoacyl-[acyl-carrier-protein] synthase II: YC6258_03286, YC6258_05030, YC6258_05031.
Step 3: 3-Ketoglutaryl-[acp] methyl ester => 3-Hydroxyglutaryl-[acp] methyl ester. 3-Ketoglutaryl-[acp] methyl ester + NADPH + H+ <=> 3-Hydroxyglutaryl-[acp] methyl ester + NADP+ (R10116, EC 1.1.1.100). Catalysed by 3-oxoacyl-[acyl-carrier protein] reductase: YC6258_01551, YC6258_02467, YC6258_03284, YC6258_03516, YC6258_05033.
Step 4: 3-Hydroxyglutaryl-[acp] methyl ester => Enoylglutaryl-[acp] methyl ester. 3-Hydroxyglutaryl-[acp] methyl ester <=> Enoylglutaryl-[acp] methyl ester + H2O (R10117, EC 4.2.1.59). Catalysed by 3-hydroxyacyl-[acyl-carrier-protein] dehydratase: YC6258_02646, YC6258_05032.
Step 5: Enoylglutaryl-[acp] methyl ester => Glutaryl-[acp] methyl ester. Reaction R10118. No gene is listed for this step.
Step 6: Glutaryl-[acp] methyl ester => 3-Ketopimeloyl-[acp] methyl ester. Glutaryl-[acp] methyl ester + Malonyl-[acyl-carrier protein] <=> 3-Ketopimeloyl-[acp] methyl ester + CO2 + Acyl-carrier protein (R10119, EC 2.3.1.179, 2.3.1.41). Catalysed by 3-oxoacyl-[acyl-carrier-protein] synthase I: YC6258_00335, YC6258_02618; 3-oxoacyl-[acyl-carrier-protein] synthase II: YC6258_03286, YC6258_05030, YC6258_05031.
Step 7: 3-Ketopimeloyl-[acp] methyl ester => 3-Hydroxypimeloyl-[acp] methyl ester. 3-Ketopimeloyl-[acp] methyl ester + NADPH + H+ <=> 3-Hydroxypimeloyl-[acp] methyl ester + NADP+ (R10120, EC 1.1.1.100). Catalysed by 3-oxoacyl-[acyl-carrier protein] reductase: YC6258_01551, YC6258_02467, YC6258_03284, YC6258_03516, YC6258_05033.
Step 8: 3-Hydroxypimeloyl-[acp] methyl ester => Enoylpimeloyl-[acp] methyl ester. 3-Hydroxypimeloyl-[acp] methyl ester <=> Enoylpimeloyl-[acp] methyl ester + H2O (R10121, EC 4.2.1.59). Catalysed by 3-hydroxyacyl-[acyl-carrier-protein] dehydratase: YC6258_02646, YC6258_05032.
Step 9: Enoylpimeloyl-[acp] methyl ester => Pimeloyl-[acyl-carrier protein] methyl ester. Reaction R10122. No gene is listed for this step.
Step 10: Pimeloyl-[acyl-carrier protein] methyl ester => Pimeloyl-[acyl-carrier protein]. Reaction R09725. No gene is listed for this step.

## Further reactions
- 8-Amino-7-(carboxyamino)nonanoate => Dethiobiotin. 8-Amino-7-(carboxyamino)nonanoate + ATP <=> Dethiobiotin + ADP + Orthophosphate (R12934, EC 6.3.3.3). Catalysed by dethiobiotin synthetase: YC6258_05279.
- Biotin => Biotinyl-5'-AMP. ATP + Biotin <=> Diphosphate + Biotinyl-5'-AMP (R01074, EC 6.3.4.15). Catalysed by BirA family transcriptional regulator, biotin operon repressor / biotin---[acetyl-CoA-carboxylase] ligase: YC6258_05580.
- Biotinyl-5'-AMP => Holo-[carboxylase]. Biotinyl-5'-AMP + Apo-[carboxylase] <=> AMP + Holo-[carboxylase] (R05145, EC 6.3.4.15). Catalysed by BirA family transcriptional regulator, biotin operon repressor / biotin---[acetyl-CoA-carboxylase] ligase: YC6258_05580.

## Modules complete in this genome
- Biotin biosynthesis, pimeloyl-ACP/CoA => biotin (M00123)
